MapMan bin: Cytoskeleton organisation > actin and tubulin folding > Prefoldin co-chaperone complex > component PFD4
Species: Acer truncatum
Database: MapMan bin assignment (PLAZA 5.0)
Identifier: 20.3.2.4
Parent bin: Cytoskeleton organisation > actin and tubulin folding > Prefoldin co-chaperone complex

Genes assigned to this bin (1):
- Atru.chr2.835
